Ciclev10031966m.g targets
Citrus clementina, PlantRegMap

Method: promoter scan with the factor's binding motif, no further support

Genes with the motif in their promoter (691):
Ciclev10031546m.g Ciclev10004055m.g Ciclev10024438m.g Ciclev10030129m.g Ciclev10033609m.g Ciclev10018660m.g Ciclev10020328m.g Ciclev10003693m.g Ciclev10004368m.g Ciclev10014385m.g Ciclev10018933m.g Ciclev10033777m.g Ciclev10033541m.g Ciclev10016252m.g Ciclev10028094m.g Ciclev10018576m.g Ciclev10006304m.g Ciclev10023841m.g Ciclev10024605m.g Ciclev10029994m.g Ciclev10021245m.g Ciclev10028382m.g Ciclev10005315m.g Ciclev10031955m.g Ciclev10003193m.g
Ciclev10001495m.g Ciclev10005779m.g Ciclev10029688m.g Ciclev10027209m.g Ciclev10013670m.g Ciclev10000065m.g Ciclev10023981m.g Ciclev10023547m.g Ciclev10019069m.g Ciclev10017518m.g Ciclev10014553m.g Ciclev10018753m.g Ciclev10004791m.g Ciclev10015294m.g Ciclev10008984m.g Ciclev10020727m.g Ciclev10004833m.g Ciclev10033721m.g Ciclev10002394m.g Ciclev10033632m.g Ciclev10005840m.g Ciclev10006052m.g Ciclev10012818m.g Ciclev10033091m.g Ciclev10004259m.g
Ciclev10028925m.g Ciclev10030423m.g Ciclev10018871m.g Ciclev10018214m.g Ciclev10021130m.g Ciclev10027166m.g Ciclev10005664m.g Ciclev10016063m.g Ciclev10021785m.g Ciclev10021652m.g Ciclev10009163m.g Ciclev10017729m.g Ciclev10010339m.g Ciclev10026388m.g Ciclev10024732m.g Ciclev10005549m.g Ciclev10027210m.g Ciclev10033206m.g Ciclev10028947m.g Ciclev10032995m.g Ciclev10018219m.g Ciclev10006923m.g Ciclev10027911m.g Ciclev10010229m.g Ciclev10007260m.g
Ciclev10010422m.g Ciclev10019756m.g Ciclev10030925m.g Ciclev10007567m.g Ciclev10013531m.g Ciclev10004801m.g Ciclev10014320m.g Ciclev10000552m.g Ciclev10002139m.g Ciclev10027065m.g Ciclev10002999m.g Ciclev10033816m.g Ciclev10026911m.g Ciclev10011832m.g Ciclev10003252m.g Ciclev10010420m.g Ciclev10014275m.g Ciclev10015649m.g Ciclev10022836m.g Ciclev10003789m.g Ciclev10017422m.g Ciclev10029395m.g Ciclev10014718m.g Ciclev10003480m.g Ciclev10005529m.g
Ciclev10025388m.g Ciclev10012937m.g Ciclev10020642m.g Ciclev10028612m.g Ciclev10013794m.g Ciclev10013921m.g Ciclev10029241m.g Ciclev10017662m.g Ciclev10026099m.g Ciclev10027353m.g Ciclev10012553m.g Ciclev10028433m.g Ciclev10011337m.g Ciclev10023200m.g Ciclev10006691m.g Ciclev10013628m.g Ciclev10022648m.g Ciclev10011340m.g Ciclev10033001m.g Ciclev10017731m.g Ciclev10020505m.g Ciclev10003879m.g Ciclev10030447m.g Ciclev10032972m.g Ciclev10003387m.g
Ciclev10001478m.g Ciclev10025746m.g Ciclev10019087m.g Ciclev10002251m.g Ciclev10004218m.g Ciclev10016570m.g Ciclev10033473m.g Ciclev10013837m.g Ciclev10033587m.g Ciclev10009288m.g Ciclev10022947m.g Ciclev10014534m.g Ciclev10014052m.g Ciclev10007882m.g Ciclev10014607m.g Ciclev10014058m.g Ciclev10003363m.g Ciclev10025209m.g Ciclev10016008m.g Ciclev10016633m.g Ciclev10011789m.g Ciclev10003148m.g Ciclev10014709m.g Ciclev10010214m.g Ciclev10033288m.g
Ciclev10026608m.g Ciclev10030016m.g Ciclev10015055m.g Ciclev10017936m.g Ciclev10009037m.g Ciclev10011400m.g Ciclev10003752m.g Ciclev10014079m.g Ciclev10033612m.g Ciclev10008798m.g Ciclev10026377m.g Ciclev10018287m.g Ciclev10002430m.g Ciclev10006211m.g Ciclev10032782m.g Ciclev10029389m.g Ciclev10004633m.g Ciclev10033781m.g Ciclev10033714m.g Ciclev10002026m.g Ciclev10013810m.g Ciclev10003553m.g Ciclev10019068m.g Ciclev10017735m.g Ciclev10014492m.g
Ciclev10011659m.g Ciclev10010310m.g Ciclev10027681m.g Ciclev10008333m.g Ciclev10017825m.g Ciclev10027117m.g Ciclev10003112m.g Ciclev10004047m.g Ciclev10029187m.g Ciclev10023656m.g Ciclev10028453m.g Ciclev10009622m.g Ciclev10012059m.g Ciclev10018008m.g Ciclev10013384m.g Ciclev10033831m.g Ciclev10032324m.g Ciclev10017539m.g Ciclev10022544m.g Ciclev10011256m.g Ciclev10008480m.g Ciclev10013393m.g Ciclev10002384m.g Ciclev10003626m.g Ciclev10033436m.g
Ciclev10003805m.g Ciclev10013830m.g Ciclev10024477m.g Ciclev10026492m.g Ciclev10024867m.g Ciclev10005100m.g Ciclev10033220m.g Ciclev10005925m.g Ciclev10017881m.g Ciclev10011987m.g Ciclev10014255m.g Ciclev10022792m.g Ciclev10005879m.g Ciclev10012199m.g Ciclev10032642m.g Ciclev10025555m.g Ciclev10032416m.g Ciclev10033990m.g Ciclev10003031m.g Ciclev10033786m.g Ciclev10003078m.g Ciclev10024061m.g Ciclev10003269m.g Ciclev10006766m.g Ciclev10010236m.g
Ciclev10010545m.g Ciclev10010221m.g Ciclev10033451m.g Ciclev10028177m.g Ciclev10015413m.g Ciclev10008718m.g Ciclev10032484m.g Ciclev10024468m.g Ciclev10013433m.g Ciclev10008891m.g Ciclev10022123m.g Ciclev10017684m.g Ciclev10018548m.g Ciclev10016662m.g Ciclev10011554m.g Ciclev10012298m.g Ciclev10000448m.g Ciclev10024354m.g Ciclev10005501m.g Ciclev10006551m.g Ciclev10028779m.g Ciclev10006430m.g Ciclev10003286m.g Ciclev10031058m.g Ciclev10027037m.g
Ciclev10021382m.g Ciclev10023784m.g Ciclev10013844m.g Ciclev10021650m.g Ciclev10013291m.g Ciclev10017714m.g Ciclev10012698m.g Ciclev10014865m.g Ciclev10019276m.g Ciclev10021072m.g Ciclev10019991m.g Ciclev10000424m.g Ciclev10015507m.g Ciclev10008128m.g Ciclev10001829m.g Ciclev10020507m.g Ciclev10026986m.g Ciclev10023415m.g Ciclev10003104m.g Ciclev10017296m.g Ciclev10033354m.g Ciclev10018337m.g Ciclev10027660m.g Ciclev10015887m.g Ciclev10003676m.g
Ciclev10005661m.g Ciclev10001496m.g Ciclev10027752m.g Ciclev10013248m.g Ciclev10023555m.g Ciclev10010702m.g Ciclev10017264m.g Ciclev10011915m.g Ciclev10002092m.g Ciclev10030087m.g Ciclev10021094m.g Ciclev10020923m.g Ciclev10020652m.g Ciclev10032532m.g Ciclev10012265m.g Ciclev10017884m.g Ciclev10027427m.g Ciclev10030627m.g Ciclev10024427m.g Ciclev10004060m.g Ciclev10019024m.g Ciclev10023864m.g Ciclev10029104m.g Ciclev10021787m.g Ciclev10030155m.g
Ciclev10031488m.g Ciclev10020765m.g Ciclev10005047m.g Ciclev10020015m.g Ciclev10017938m.g Ciclev10025586m.g Ciclev10025093m.g Ciclev10006603m.g Ciclev10008017m.g Ciclev10017272m.g Ciclev10032218m.g Ciclev10024136m.g Ciclev10003919m.g Ciclev10010916m.g Ciclev10001047m.g Ciclev10023652m.g Ciclev10004794m.g Ciclev10024737m.g Ciclev10002423m.g Ciclev10031452m.g Ciclev10027094m.g Ciclev10013485m.g Ciclev10022385m.g Ciclev10004136m.g Ciclev10025271m.g
Ciclev10030186m.g Ciclev10033471m.g Ciclev10013564m.g Ciclev10013841m.g Ciclev10022392m.g Ciclev10028266m.g Ciclev10033005m.g Ciclev10025141m.g Ciclev10002520m.g Ciclev10008133m.g Ciclev10015705m.g Ciclev10020236m.g Ciclev10023681m.g Ciclev10016770m.g Ciclev10016161m.g Ciclev10022039m.g Ciclev10033392m.g Ciclev10003495m.g Ciclev10023680m.g Ciclev10000928m.g Ciclev10030044m.g Ciclev10024588m.g Ciclev10007833m.g Ciclev10030978m.g Ciclev10020092m.g
Ciclev10002090m.g Ciclev10018147m.g Ciclev10027371m.g Ciclev10033950m.g Ciclev10033796m.g Ciclev10018931m.g Ciclev10005544m.g Ciclev10003456m.g Ciclev10003854m.g Ciclev10027940m.g Ciclev10029654m.g Ciclev10005833m.g Ciclev10028315m.g Ciclev10032940m.g Ciclev10001939m.g Ciclev10022789m.g Ciclev10011294m.g Ciclev10032692m.g Ciclev10010107m.g Ciclev10020441m.g Ciclev10013536m.g Ciclev10003799m.g Ciclev10009338m.g Ciclev10030409m.g Ciclev10033417m.g
Ciclev10015976m.g Ciclev10024502m.g Ciclev10029710m.g Ciclev10028235m.g Ciclev10033476m.g Ciclev10028117m.g Ciclev10021960m.g Ciclev10031206m.g Ciclev10003399m.g Ciclev10000120m.g Ciclev10006643m.g Ciclev10026725m.g Ciclev10019257m.g Ciclev10007859m.g Ciclev10003308m.g Ciclev10011079m.g Ciclev10010608m.g Ciclev10024576m.g Ciclev10018776m.g Ciclev10004114m.g Ciclev10017968m.g Ciclev10024469m.g Ciclev10014511m.g Ciclev10030319m.g Ciclev10024768m.g
Ciclev10025289m.g Ciclev10030428m.g Ciclev10019899m.g Ciclev10008943m.g Ciclev10014601m.g Ciclev10031208m.g Ciclev10008397m.g Ciclev10030266m.g Ciclev10007076m.g Ciclev10014478m.g Ciclev10018190m.g Ciclev10027125m.g Ciclev10029998m.g Ciclev10029139m.g Ciclev10013638m.g Ciclev10021530m.g Ciclev10010560m.g Ciclev10015691m.g Ciclev10033499m.g Ciclev10013546m.g Ciclev10003234m.g Ciclev10032367m.g Ciclev10022244m.g Ciclev10003680m.g Ciclev10023707m.g
Ciclev10020440m.g Ciclev10022303m.g Ciclev10022222m.g Ciclev10025599m.g Ciclev10003906m.g Ciclev10026856m.g Ciclev10014491m.g Ciclev10024876m.g Ciclev10028301m.g Ciclev10010639m.g Ciclev10007746m.g Ciclev10015421m.g Ciclev10023880m.g Ciclev10015088m.g Ciclev10003461m.g Ciclev10002538m.g Ciclev10025290m.g Ciclev10017097m.g Ciclev10009913m.g Ciclev10002830m.g Ciclev10010912m.g Ciclev10034000m.g Ciclev10025791m.g Ciclev10011117m.g Ciclev10023514m.g
Ciclev10023869m.g Ciclev10032304m.g Ciclev10010880m.g Ciclev10032769m.g Ciclev10009092m.g Ciclev10025018m.g Ciclev10010207m.g Ciclev10033826m.g Ciclev10005771m.g Ciclev10025246m.g Ciclev10018256m.g Ciclev10027678m.g Ciclev10019494m.g Ciclev10032032m.g Ciclev10032020m.g Ciclev10009655m.g Ciclev10007984m.g Ciclev10017486m.g Ciclev10023805m.g Ciclev10021439m.g Ciclev10008885m.g Ciclev10024745m.g Ciclev10026592m.g Ciclev10019217m.g Ciclev10004503m.g
Ciclev10000054m.g Ciclev10025792m.g Ciclev10008489m.g Ciclev10002550m.g Ciclev10013359m.g Ciclev10021219m.g Ciclev10033371m.g Ciclev10020196m.g Ciclev10016486m.g Ciclev10026641m.g Ciclev10008087m.g Ciclev10026505m.g Ciclev10024225m.g Ciclev10022949m.g Ciclev10016167m.g Ciclev10027001m.g Ciclev10031993m.g Ciclev10015833m.g Ciclev10008349m.g Ciclev10015727m.g Ciclev10010764m.g Ciclev10008136m.g Ciclev10028201m.g Ciclev10002632m.g Ciclev10000579m.g
Ciclev10031528m.g Ciclev10013534m.g Ciclev10004086m.g Ciclev10023537m.g Ciclev10006869m.g Ciclev10030122m.g Ciclev10013489m.g Ciclev10029797m.g Ciclev10033183m.g Ciclev10010737m.g Ciclev10017886m.g Ciclev10003178m.g Ciclev10003705m.g Ciclev10001334m.g Ciclev10015049m.g Ciclev10023076m.g Ciclev10002560m.g Ciclev10001638m.g Ciclev10019459m.g Ciclev10014159m.g Ciclev10011186m.g Ciclev10023175m.g Ciclev10009999m.g Ciclev10004034m.g Ciclev10008629m.g
Ciclev10015810m.g Ciclev10013899m.g Ciclev10012317m.g Ciclev10033880m.g Ciclev10011494m.g Ciclev10017815m.g Ciclev10003756m.g Ciclev10023615m.g Ciclev10019997m.g Ciclev10021000m.g Ciclev10029629m.g Ciclev10000622m.g Ciclev10003079m.g Ciclev10014942m.g Ciclev10005768m.g Ciclev10025863m.g Ciclev10006455m.g Ciclev10028711m.g Ciclev10026848m.g Ciclev10010911m.g Ciclev10006488m.g Ciclev10010728m.g Ciclev10012766m.g Ciclev10032919m.g Ciclev10020737m.g
Ciclev10033504m.g Ciclev10031159m.g Ciclev10026018m.g Ciclev10020886m.g Ciclev10022162m.g Ciclev10004630m.g Ciclev10005980m.g Ciclev10003744m.g Ciclev10031049m.g Ciclev10029726m.g Ciclev10028471m.g Ciclev10018443m.g Ciclev10022963m.g Ciclev10030505m.g Ciclev10011688m.g Ciclev10003902m.g Ciclev10028098m.g Ciclev10005834m.g Ciclev10023464m.g Ciclev10026868m.g Ciclev10029365m.g Ciclev10004553m.g Ciclev10009349m.g Ciclev10000897m.g Ciclev10028089m.g
Ciclev10021639m.g Ciclev10020879m.g Ciclev10006426m.g Ciclev10018837m.g Ciclev10010925m.g Ciclev10013761m.g Ciclev10002804m.g Ciclev10024190m.g Ciclev10001037m.g Ciclev10008447m.g Ciclev10008413m.g Ciclev10033757m.g Ciclev10000115m.g Ciclev10004025m.g Ciclev10022729m.g Ciclev10011354m.g Ciclev10028356m.g Ciclev10008224m.g Ciclev10003629m.g Ciclev10009427m.g Ciclev10007443m.g Ciclev10010206m.g Ciclev10014261m.g Ciclev10024388m.g Ciclev10031440m.g
Ciclev10024778m.g Ciclev10014379m.g Ciclev10027139m.g Ciclev10006863m.g Ciclev10016636m.g Ciclev10020951m.g Ciclev10000484m.g Ciclev10005574m.g Ciclev10032104m.g Ciclev10002933m.g Ciclev10017889m.g Ciclev10018788m.g Ciclev10011145m.g Ciclev10029509m.g Ciclev10016129m.g Ciclev10012293m.g Ciclev10024327m.g Ciclev10011891m.g Ciclev10017890m.g Ciclev10030770m.g Ciclev10033968m.g Ciclev10030424m.g Ciclev10033970m.g Ciclev10018076m.g Ciclev10027177m.g
Ciclev10003524m.g Ciclev10009327m.g Ciclev10018633m.g Ciclev10012547m.g Ciclev10024269m.g Ciclev10032426m.g Ciclev10017962m.g Ciclev10003773m.g Ciclev10023286m.g Ciclev10033789m.g Ciclev10015708m.g Ciclev10003612m.g Ciclev10015578m.g Ciclev10032022m.g Ciclev10006929m.g Ciclev10003050m.g Ciclev10027070m.g Ciclev10007174m.g Ciclev10030086m.g Ciclev10027313m.g Ciclev10004572m.g Ciclev10025664m.g Ciclev10014750m.g Ciclev10031141m.g Ciclev10003002m.g
Ciclev10020259m.g Ciclev10002623m.g Ciclev10003570m.g Ciclev10003609m.g Ciclev10015749m.g Ciclev10020731m.g Ciclev10025009m.g Ciclev10003071m.g Ciclev10020723m.g Ciclev10017820m.g Ciclev10000250m.g Ciclev10010991m.g Ciclev10010071m.g Ciclev10033607m.g Ciclev10008637m.g Ciclev10026221m.g Ciclev10006402m.g Ciclev10020118m.g Ciclev10016010m.g Ciclev10021359m.g Ciclev10021896m.g Ciclev10029955m.g Ciclev10014667m.g Ciclev10010631m.g Ciclev10001143m.g
Ciclev10001293m.g Ciclev10010875m.g Ciclev10013425m.g Ciclev10033741m.g Ciclev10004678m.g Ciclev10000542m.g Ciclev10014323m.g Ciclev10018607m.g Ciclev10001766m.g Ciclev10029862m.g Ciclev10016655m.g Ciclev10027755m.g Ciclev10016413m.g Ciclev10021514m.g Ciclev10023730m.g Ciclev10013407m.g
